# Nucleotide metabolism > pyrimidines > phosphotransfers > uridylate kinase

Organism: Erigeron canadensis
Source: MapMan bin assignment (PLAZA 5.0)

Genes assigned to this bin (3):
- ECA234G2523
- ECA238G3866
- ECA248G2785

Identifier: 6.2.3.1
Parent bin: Nucleotide metabolism > pyrimidines > phosphotransfers
